A KEGG organism pathway
Organism: Candidatus Johnevansia muelleri (Prokaryotes > Bacteria > other Gammaproteobacteria > Johnevansia)
Projected from a reference pathway through KEGG orthologs, so not all of it need apply to this organism.

Reaction sequence 1:
1) Pyruvate + Thiamin diphosphate => 2-(alpha-Hydroxyethyl)thiamine diphosphate. Pyruvate + Thiamin diphosphate <=> 2-(alpha-Hydroxyethyl)thiamine diphosphate + CO2 (R00014, EC 1.2.4.1). Catalysed by pyruvate dehydrogenase E1 component: aceE (CEM_311).
2) 2-(alpha-Hydroxyethyl)thiamine diphosphate + Enzyme N6-(lipoyl)lysine <=> [Dihydrolipoyllysine-residue acetyltransferase] S-acetyldihydrolipoyllysine + Thiamin diphosphate (R03270, EC 1.2.4.1). Catalysed by pyruvate dehydrogenase E1 component: aceE.
3) [Dihydrolipoyllysine-residue acetyltransferase] S-acetyldihydrolipoyllysine <=> Acetyl-CoA + Enzyme N6-(dihydrolipoyl)lysine. Acetyl-CoA + Enzyme N6-(dihydrolipoyl)lysine <=> CoA + [Dihydrolipoyllysine-residue acetyltransferase] S-acetyldihydrolipoyllysine (R02569, EC 2.3.1.12). Catalysed by pyruvate dehydrogenase E2 component (dihydrolipoyllysine-residue acetyltransferase): aceF (CEM_312).
Alternative to steps 1-3: Pyruvate => Acetyl-CoA. Pyruvate + CoA + NAD+ <=> Acetyl-CoA + CO2 + NADH + H+ (R00209, EC 1.2.1.104). Catalysed by pyruvate dehydrogenase E1 component: aceE; dihydrolipoyl dehydrogenase: lpd (CEM_129); pyruvate dehydrogenase E2 component (dihydrolipoyllysine-residue acetyltransferase): aceF.
4) Enzyme N6-(dihydrolipoyl)lysine <=> Enzyme N6-(lipoyl)lysine. Enzyme N6-(dihydrolipoyl)lysine + NAD+ <=> Enzyme N6-(lipoyl)lysine + NADH + H+ (R07618, EC 1.8.1.4). Catalysed by dihydrolipoyl dehydrogenase: lpd.

Further reactions:
alpha-D-Glucose => alpha-D-Glucose 6-phosphate. ATP + alpha-D-Glucose <=> ADP + alpha-D-Glucose 6-phosphate (R01786, EC 2.7.1.2). Catalysed by glucokinase: glk (CEM_168).
alpha-D-Glucose 6-phosphate <=> D-Fructose 6-phosphate (R13199, EC 5.3.1.9). Catalysed by glucose-6-phosphate isomerase: pgi (CEM_033).
D-Glyceraldehyde 3-phosphate <=> 3-Phospho-D-glyceroyl phosphate. D-Glyceraldehyde 3-phosphate + Orthophosphate + NAD+ <=> 3-Phospho-D-glyceroyl phosphate + NADH + H+ (R01061, EC 1.2.1.12). Catalysed by glyceraldehyde 3-phosphate dehydrogenase (phosphorylating): gap (CEM_167).
2-Phospho-D-glycerate <=> Phosphoenolpyruvate. 2-Phospho-D-glycerate <=> Phosphoenolpyruvate + H2O (R00658, EC 4.2.1.11). Catalysed by enolase 1/2/3: eno (CEM_212).
Oxaloacetate => Phosphoenolpyruvate. ATP + Oxaloacetate <=> ADP + Phosphoenolpyruvate + CO2 (R00341, EC 4.1.1.49). Catalysed by phosphoenolpyruvate carboxykinase (ATP): pckA (CEM_032).
beta-D-Glucose => beta-D-Glucose 6-phosphate. ATP + beta-D-Glucose <=> ADP + beta-D-Glucose 6-phosphate (R01600, EC 2.7.1.2). Catalysed by glucokinase: glk.
alpha-D-Glucose 6-phosphate <=> beta-D-Glucose 6-phosphate (R02739, EC 5.3.1.9). Catalysed by glucose-6-phosphate isomerase: pgi.
alpha-D-Glucose 6-phosphate <=> beta-D-Fructose 6-phosphate (R02740, EC 5.3.1.9). Catalysed by glucose-6-phosphate isomerase: pgi.

This pathway is Glycolysis / Gluconeogenesis - Candidatus Johnevansia muelleri.
KEGG pathway eme00010
Class: Metabolism > Carbohydrate metabolism

Modules complete in this genome:
Pyruvate oxidation, pyruvate => acetyl-CoA (M00307)
